Organism: Chitinibacter fontanus. Proteins placed by automatic annotation (unreviewed entries).

Sub-pathway: 7,8-dihydrofolate from 2-amino-4-hydroxy-6-hydroxymethyl-7,8-dihydropteridine diphosphate and 4-aminobenzoate
Step 1 of 2: dihydropteroate synthase (EC 2.5.1.15). Genes: folP (HZU75_11460, A0A7D5VBD9)
  (7,8-dihydropterin-6-yl)methyl diphosphate + 4-aminobenzoate = 7,8-dihydropteroate + diphosphate [RHEA:19949]
Step 2 of 2: tetrahydrofolate synthase (EC 6.3.2.17); dihydrofolate synthase (EC 6.3.2.12). Genes: folC (HZU75_16055, A0A7D5VC62)
  (6S)-5,6,7,8-tetrahydrofolyl-(gamma-L-Glu)(n) + L-glutamate + ATP = (6S)-5,6,7,8-tetrahydrofolyl-(gamma-L-Glu)(n+1) + ADP + phosphate + H(+) [RHEA:10580]
  7,8-dihydropteroate + L-glutamate + ATP = 7,8-dihydrofolate + ADP + phosphate + H(+) [RHEA:23584]
  (6R)-5,10-methylenetetrahydrofolyl-(gamma-L-Glu)(n) + L-glutamate + ATP = (6R)-5,10-methylenetetrahydrofolyl-(gamma-L-Glu)(n+1) + ADP + phosphate + H(+) [RHEA:51912]
  10-formyltetrahydrofolyl-(gamma-L-Glu)(n) + L-glutamate + ATP = 10-formyltetrahydrofolyl-(gamma-L-Glu)(n+1) + ADP + phosphate + H(+) [RHEA:51904]

Sub-pathway: 5,6,7,8-tetrahydrofolate from 7,8-dihydrofolate
Step 1 of 1: dihydrofolate reductase (EC 1.5.1.3). Genes: HZU75_00495 (A0A7D5V6J7)
  (6S)-5,6,7,8-tetrahydrofolate + NADP(+) = 7,8-dihydrofolate + NADPH + H(+) [RHEA:15009]

Not placed at a step:
Other members. Genes: folK (HZU75_11205, A0A7D5ZGG1)

Pathway: tetrahydrofolate biosynthesis (cofactor biosynthesis) in Chitinibacter fontanus.
